Organism: Rhodotorula diobovata. Proteins placed by automatic annotation (unreviewed entries).

Sub-pathway: D-glyceraldehyde 3-phosphate and glycerone phosphate from D-glucose
Step 1 of 4: hexokinase (EC 2.7.1.1). Genes: DMC30DRAFT_369603 (A0A5C5FLB9)
  a D-hexose + ATP = a D-hexose 6-phosphate + ADP + H(+) [RHEA:22740]
  D-fructose + ATP = D-fructose 6-phosphate + ADP + H(+) [RHEA:16125]
Step 2 of 4: glucose-6-phosphate isomerase (EC 5.3.1.9). Genes: pgi (DMC30DRAFT_404346, A0A5C5FMC3)
  alpha-D-glucose 6-phosphate = beta-D-fructose 6-phosphate [RHEA:11816]
Step 3 of 4: 6-phosphofructokinase (EC 2.7.1.11). Genes: DMC30DRAFT_349069 (A0A5C5FZT2)
  beta-D-fructose 6-phosphate + ATP = beta-D-fructose 1,6-bisphosphate + ADP + H(+) [RHEA:16109]
Step 4 of 4: fructose-bisphosphate aldolase (EC 4.1.2.13). Genes: DMC30DRAFT_418470 (A0A5C5FSV3)
  beta-D-fructose 1,6-bisphosphate = D-glyceraldehyde 3-phosphate + dihydroxyacetone phosphate [RHEA:14729]

Sub-pathway: D-glyceraldehyde 3-phosphate from glycerone phosphate
Step 1 of 1: triose-phosphate isomerase (EC 5.3.1.1). Genes: DMC30DRAFT_418895 (A0A5C5FNE9)
  D-glyceraldehyde 3-phosphate = dihydroxyacetone phosphate [RHEA:18585]

Sub-pathway: pyruvate from D-glyceraldehyde 3-phosphate
Step 1 of 5: glyceraldehyde-3-phosphate dehydrogenase (phosphorylating) (EC 1.2.1.12); glyceraldehyde-3-phosphate dehydrogenase (NAD(P)(+)) (phosphorylating) (EC 1.2.1.59). Genes: DMC30DRAFT_369933 (A0A5C5FK96)
  D-glyceraldehyde 3-phosphate + phosphate + NAD(+) = (2R)-3-phospho-glyceroyl phosphate + NADH + H(+) [RHEA:10300]
Step 1 of 5: glyceraldehyde-3-phosphate dehydrogenase (phosphorylating) (EC 1.2.1.12); glyceraldehyde-3-phosphate dehydrogenase (NAD(P)(+)) (phosphorylating) (EC 1.2.1.59). Genes: DMC30DRAFT_448212 (A0A5C5FQQ1)
  D-glyceraldehyde 3-phosphate + phosphate + NAD(+) = (2R)-3-phospho-glyceroyl phosphate + NADH + H(+) [RHEA:10300]
  D-glyceraldehyde 3-phosphate + phosphate + NADP(+) = (2R)-3-phospho-glyceroyl phosphate + NADPH + H(+) [RHEA:10296]
Step 4 of 5: phosphopyruvate hydratase (EC 4.2.1.11). Genes: DMC30DRAFT_407606 (A0A5C5G5Z1)
  (2R)-2-phosphoglycerate = phosphoenolpyruvate + H2O [RHEA:10164]
Step 5 of 5: pyruvate kinase (EC 2.7.1.40). Genes: DMC30DRAFT_361015 (A0A5C5G197)
  pyruvate + ATP = phosphoenolpyruvate + ADP + H(+) [RHEA:18157]

Not placed at a step:
Other members. Genes: DMC30DRAFT_51054 (A0A5C5FQD5)

Pathway: glycolysis (carbohydrate degradation) in Rhodotorula diobovata.
